# Glycolysis / Gluconeogenesis - Pseudomonas lalucatii
KEGG pathway plau00010
Organism: Pseudomonas lalucatii (Prokaryotes > Bacteria > other Gammaproteobacteria > Pseudomonas)
Genes are placed on KEGG's reference pathway by orthology. The organism may not use every step.
Only part of this genome's gene assignments is listed here.
Class: Metabolism > Carbohydrate metabolism

Glycolysis is the process of converting glucose into pyruvate and generating small amounts of ATP (energy) and NADH (reducing power). It is a central pathway that produces important precursor metabolites: six-carbon compounds of glucose-6P and fructose-6P and three-carbon compounds of glycerone-P, glyceraldehyde-3P, glycerate-3P, phosphoenolpyruvate, and pyruvate. Acetyl-CoA, another important precursor metabolite, is produced by oxidative decarboxylation of pyruvate. When the enzyme genes of this pathway are examined in completely sequenced genomes, the reaction steps of three-carbon compounds from glycerone-P to pyruvate form a conserved core module, which is found in almost all organisms and which sometimes contains operon structures in bacterial genomes. Gluconeogenesis is a synthesis pathway of glucose from noncarbohydrate precursors. It is essentially a reversal of glycolysis with minor variations of alternative paths.

Glycolysis (Embden-Meyerhof pathway), glucose => pyruvate (module M00001, partly present):
1) alpha-D-Glucose => alpha-D-Glucose 6-phosphate. ATP + alpha-D-Glucose <=> ADP + alpha-D-Glucose 6-phosphate (R01786, EC 2.7.1.2). Catalysed by glucokinase: I0D68_21800.
2) alpha-D-Glucose 6-phosphate <=> D-Fructose 6-phosphate. Reaction R13199.
3) D-Fructose 6-phosphate => D-Fructose 1,6-bisphosphate. Reaction R00756 or R05805.
4) D-Fructose 1,6-bisphosphate <=> Glycerone phosphate + D-Glyceraldehyde 3-phosphate (R01068, EC 4.1.2.13). Catalysed by fructose-bisphosphate aldolase, class II: fba (I0D68_11100).
5) Glycerone phosphate <=> D-Glyceraldehyde 3-phosphate. Reaction R01015.
6) D-Glyceraldehyde 3-phosphate <=> 3-Phospho-D-glyceroyl phosphate. D-Glyceraldehyde 3-phosphate + Orthophosphate + NAD+ <=> 3-Phospho-D-glyceroyl phosphate + NADH + H+ (R01061, EC 1.2.1.12). Catalysed by glyceraldehyde 3-phosphate dehydrogenase (phosphorylating): I0D68_01665, I0D68_02525, gap (I0D68_21810).
7) 3-Phospho-D-glyceroyl phosphate <=> 3-Phospho-D-glycerate. ATP + 3-Phospho-D-glycerate <=> ADP + 3-Phospho-D-glyceroyl phosphate (R01512, EC 2.7.2.3). Catalysed by phosphoglycerate kinase: I0D68_11095.
8) 3-Phospho-D-glycerate <=> 2-Phospho-D-glycerate. 2-Phospho-D-glycerate <=> 3-Phospho-D-glycerate (R01518, EC 5.4.2.12). Catalysed by 2,3-bisphosphoglycerate-independent phosphoglycerate mutase: I0D68_07705, I0D68_21725.
9) 2-Phospho-D-glycerate <=> Phosphoenolpyruvate. 2-Phospho-D-glycerate <=> Phosphoenolpyruvate + H2O (R00658, EC 4.2.1.11). Catalysed by enolase 1/2/3: eno (I0D68_15955).
10) Phosphoenolpyruvate => Pyruvate. ATP + Pyruvate <=> ADP + Phosphoenolpyruvate (R00200, EC 2.7.1.40). Catalysed by pyruvate kinase: pyk (I0D68_21590), pyk (I0D68_21740).

Further reactions:
- Oxaloacetate => Phosphoenolpyruvate. ATP + Oxaloacetate <=> ADP + Phosphoenolpyruvate + CO2 (R00341, EC 4.1.1.49). Catalysed by phosphoenolpyruvate carboxykinase (ATP): I0D68_08040.
- Enzyme N6-(dihydrolipoyl)lysine <=> Enzyme N6-(lipoyl)lysine. Enzyme N6-(dihydrolipoyl)lysine + NAD+ <=> Enzyme N6-(lipoyl)lysine + NADH + H+ (R07618, EC 1.8.1.4). Catalysed by dihydrolipoyl dehydrogenase: lpdA (I0D68_21040).
- beta-D-Glucose => beta-D-Glucose 6-phosphate. ATP + beta-D-Glucose <=> ADP + beta-D-Glucose 6-phosphate (R01600, EC 2.7.1.2). Catalysed by glucokinase: I0D68_21800.
- alpha-D-Glucose 6-phosphate <=> beta-D-Glucose 6-phosphate (R02739, EC 5.1.3.15). Catalysed by glucose-6-phosphate 1-epimerase: I0D68_08920.
- Acetyl-CoA => Acetate. ATP + Acetate + CoA <=> ADP + Acetyl-CoA + Orthophosphate (R00229, EC 6.2.1.13). Catalysed by acetate---CoA ligase (ADP-forming): I0D68_04140.
- Acetate => Acetyl-CoA. ATP + Acetate + CoA <=> AMP + Diphosphate + Acetyl-CoA (R00235, EC 6.2.1.1). Catalysed by acetyl-CoA synthetase: I0D68_20355.
- D-Glucose 1-phosphate <=> alpha-D-Glucose 6-phosphate (R00959, EC 5.4.2.2). Catalysed by phosphomannomutase / phosphoglucomutase: algC (I0D68_08605).
